Path2Models BMID000000141841: Glycosaminoglycan degradation
Organism: Burkholderia thailandensis (strain E264 / ATCC 700388 / DSM 13276 / CIP 106301)
2 reactions and 1 gene.
The model assigns no subsystems; reactions are grouped by the KEGG pathway of their KEGG reaction, so a group may be only a fragment of its pathway. Arrows are two-way because the pipeline did not curate directions.

1. R07809_c, EC 3.2.1.52
   H2O + MNXM9280 <=> N-acetyl-D-galactosamine + MNXM9325  (intracellular)
   Genes: BTH_RS14480

2. R07810_c, EC 3.2.1.52
   H2O + MNXM7904 <=> N-acetyl-D-galactosamine + MNXM9325  (intracellular)
   Genes: BTH_RS14480